Polypeptide chain elongation in Dissulfuribacter thermophilus

Class: Protein biosynthesis. Proteins placed by automatic annotation (unreviewed entries).

Other members. Genes: efp (DBT_1874, A0A1B9F4R3)
